7,8-dihydroneopterin triphosphate biosynthesis in Marinobacter lutaoensis

Class: Cofactor biosynthesis. Proteins placed by automatic annotation (unreviewed entries).

Sub-pathway: 7,8-dihydroneopterin triphosphate from GTP
Step 1 of 1: GTP cyclohydrolase I (EC 3.5.4.16). Genes: folE (BTO32_16805, A0A1V2DPA2), folE2 (BTO32_01960, A0A1V2DXV8)
  GTP + H2O = 7,8-dihydroneopterin 3'-triphosphate + formate + H(+) [RHEA:17473]
